Organism: Brassica rapa
Source: MapMan bin assignment (PLAZA 5.0)

Genes assigned to this bin (1):
- BraA03t09838Z

MapMan bin: Vesicle trafficking > post-Golgi trafficking > clathrin coated vesicle (CCV) machinery > AP-4 vacuole cargo adaptor complex > large subunit beta (AP4B)
Identifier: 22.3.1.5.2
Parent bin: Vesicle trafficking > post-Golgi trafficking > clathrin coated vesicle (CCV) machinery > AP-4 vacuole cargo adaptor complex
